MapMan bin: RNA processing > pre-mRNA splicing > U2-type-intron-specific major spliceosome > U1 small nuclear ribonucleoprotein particle (snRNP) > accessory protein activities
Species: Hordeum vulgare
Database: MapMan bin assignment (PLAZA 5.0)
Identifier: 16.2.1.1.5
Parent bin: RNA processing > pre-mRNA splicing > U2-type-intron-specific major spliceosome > U1 small nuclear ribonucleoprotein particle (snRNP)
Child terms with annotated genes: RNA processing > pre-mRNA splicing > U2-type-intron-specific major spliceosome > U1 small nuclear ribonucleoprotein particle (snRNP) > accessory protein activities > pre-mRNA splicing factor (RBM25) (1); RNA processing > pre-mRNA splicing > U2-type-intron-specific major spliceosome > U1 small nuclear ribonucleoprotein particle (snRNP) > accessory protein activities > pre-mRNA-processing protein (LUC7) (3); RNA processing > pre-mRNA splicing > U2-type-intron-specific major spliceosome > U1 small nuclear ribonucleoprotein particle (snRNP) > accessory protein activities > pre-mRNA-processing protein (PRP39) (2); RNA processing > pre-mRNA splicing > U2-type-intron-specific major spliceosome > U1 small nuclear ribonucleoprotein particle (snRNP) > accessory protein activities > pre-mRNA-processing protein (PRP40A/B) (1); RNA processing > pre-mRNA splicing > U2-type-intron-specific major spliceosome > U1 small nuclear ribonucleoprotein particle (snRNP) > accessory protein activities > pre-mRNA-processing protein (PRP40C) (1)

RNA processing > pre-mRNA splicing > U2-type-intron-specific major spliceosome > U1 small nuclear ribonucleoprotein particle (snRNP) > accessory protein activities > pre-mRNA splicing factor (RBM25) (1):
- Horvu_MOREX_7H01G374200

RNA processing > pre-mRNA splicing > U2-type-intron-specific major spliceosome > U1 small nuclear ribonucleoprotein particle (snRNP) > accessory protein activities > pre-mRNA-processing protein (LUC7) (3):
- Horvu_MOREX_5H01G717400
- Horvu_MOREX_6H01G327700
- Horvu_MOREX_5H01G755400

RNA processing > pre-mRNA splicing > U2-type-intron-specific major spliceosome > U1 small nuclear ribonucleoprotein particle (snRNP) > accessory protein activities > pre-mRNA-processing protein (PRP39) (2):
Horvu_MOREX_6H01G040000, Horvu_MOREX_2H01G305000

RNA processing > pre-mRNA splicing > U2-type-intron-specific major spliceosome > U1 small nuclear ribonucleoprotein particle (snRNP) > accessory protein activities > pre-mRNA-processing protein (PRP40A/B) (1):
Horvu_MOREX_6H01G036200

RNA processing > pre-mRNA splicing > U2-type-intron-specific major spliceosome > U1 small nuclear ribonucleoprotein particle (snRNP) > accessory protein activities > pre-mRNA-processing protein (PRP40C) (1):
- Horvu_MOREX_1H01G267900
